Tetrahydrofolate biosynthesis in Heliomicrobium modesticaldum Ice1

Class: Cofactor biosynthesis. Proteins placed by automatic annotation (unreviewed entries).

Sub-pathway: 2-amino-4-hydroxy-6-hydroxymethyl-7,8-dihydropteridine diphosphate from 7,8-dihydroneopterin triphosphate
Step 4 of 4: 2-amino-4-hydroxy-6-hydroxymethyldihydropteridine diphosphokinase (EC 2.7.6.3); dihydroneopterin aldolase (EC 4.1.2.25). Genes: folB (HM1_0669, B0TBP4)
  6-hydroxymethyl-7,8-dihydropterin + ATP = (7,8-dihydropterin-6-yl)methyl diphosphate + AMP + H(+) [RHEA:11412]
  7,8-dihydroneopterin = 6-hydroxymethyl-7,8-dihydropterin + glycolaldehyde [RHEA:10540]

Sub-pathway: 7,8-dihydrofolate from 2-amino-4-hydroxy-6-hydroxymethyl-7,8-dihydropteridine diphosphate and 4-aminobenzoate
Step 1 of 2: dihydropteroate synthase (EC 2.5.1.15). Genes: folP (HM1_0670, B0TBP3)
  (7,8-dihydropterin-6-yl)methyl diphosphate + 4-aminobenzoate = 7,8-dihydropteroate + diphosphate [RHEA:19949]
